Pathway: hydromorphone pharmacodynamics pathway
Species: Chlorocebus sabaeus
Database: Rat Genome Database Pathway Ontology annotations
Description: The pathway of hydromorphone-target interaction and of the biochemical or physiological responses to drug. The drug is a mu-receptor agonist whose major effects are on the central nervous system and gastrointestinal tract. Genetic variations can cause differences in the response of the organism to the drug.
Identifier: PW:0002449
Parent terms: is a hydromorphone drug pathway
Evidence codes: ISO sequence orthology

Genes annotated directly: ISO from SMPDB (30):
PCSK2, FXYD2, CACNA1A, ADRA1A, KCND2, GRIN1, CACNA2D2, ATP1B1, ATP1B3, GRIN2A, SLC6A4, ATP1B4, KCNIP2, ATP1A2, HTR1A, CHRNB2, ATP1B2, ATP1A3, ATP1A1, SCN10A, CACNB1, SLC6A2, DRD1, ATP1A4, SCN1B,
OPRM1, CHRNA4, SLC6A3, GRIN3A, POMC
